A KEGG organism pathway
Organism: Paenibacillus borealis (Prokaryotes > Bacteria > Bacilli > Paenibacillus)
Projected from a reference pathway through KEGG orthologs, so not all of it need apply to this organism.

## Reactions
Succinate + Quinone => Fumarate + Hydroquinone. Quinone + Succinate <=> Hydroquinone + Fumarate (R02164, EC 1.3.5.1). Catalysed by succinate dehydrogenase flavoprotein subunit: sdhA (PBOR_29920); succinate dehydrogenase iron-sulfur subunit: sdhB (PBOR_29915); succinate dehydrogenase cytochrome b subunit: PBOR_29925.

## Other genes on the map
PBOR_02665: 6-phosphogluconate dehydrogenase [K03885; EC 1.6.5.9]
PBOR_04405: pyridine nucleotide-disulfide oxidoreductase [K03885; EC 1.6.5.9]
PBOR_15005: pyridine nucleotide-disulfide oxidoreductase [K03885; EC 1.6.5.9]
PBOR_30060: NADH dehydrogenase [K03885; EC 1.6.5.9]
PBOR_23205: 2Fe-2S ferredoxin [K03886; EC 7.1.1.8]
PBOR_23200: cytochrome b6 [K03887; EC 7.1.1.8]
PBOR_23195: menaquinol-cytochrome [K03888; EC 7.1.1.8]

## Compounds on the reference map, across all species
H2O; ATP; NAD+; NADH; Oxygen; ADP; Orthophosphate; Diphosphate; Succinate; H+; Fumarate; Triphosphate

This pathway is Oxidative phosphorylation - Paenibacillus borealis.
KEGG pathway pbd00190
Class: Metabolism > Energy metabolism

## Modules complete in this genome
Cytochrome bc1 complex respiratory unit (M00151)
Cytochrome c oxidase, prokaryotes (M00155)
Cytochrome aa3-600 menaquinol oxidase (M00416)
F-type ATPase, prokaryotes and chloroplasts (M00157)
